UDP-alpha-D-xylose biosynthesis in Lutzomyia longipalpis

Class: Nucleotide-sugar biosynthesis. Proteins placed by automatic annotation (unreviewed entries).

Sub-pathway: UDP-alpha-D-xylose from UDP-alpha-D-glucuronate
Step 1 of 1: UDP-glucuronate decarboxylase (EC 4.1.1.35). Genes: LLOJ000744 (A0A1B0C9X2)
  UDP-alpha-D-glucuronate + H(+) = UDP-alpha-D-xylose + CO2 [RHEA:23916]
